Pathway: O-Antigen repeat unit biosynthesis - Paenibacillus aurantius
KEGG pathway paun00542
Organism: Paenibacillus aurantius (Prokaryotes > Bacteria > Bacilli > Paenibacillus)
The steps and any description are KEGG's general ones. This genome's genes are matched to them by orthology.
Class: Metabolism > Glycan biosynthesis and metabolism

Genes
MJA45_00450: MraY family glycosyltransferase [K02851; EC 2.7.8.33, 2.7.8.35]
